UMP biosynthesis via de novo pathway in Anopheles dirus

Class: Pyrimidine metabolism. Proteins placed by automatic annotation (unreviewed entries).

Sub-pathway: (S)-dihydroorotate from bicarbonate
Step 2 of 3: aspartate carbamoyltransferase (EC 2.1.3.2). Genes: ADIR001457 (A0A182N1E9)
  carbamoyl phosphate + L-aspartate = N-carbamoyl-L-aspartate + phosphate + H(+) [RHEA:20013]

Sub-pathway: orotate from (S)-dihydroorotate (quinone route)
Step 1 of 1: dihydroorotate dehydrogenase (quinone) (EC 1.3.5.2). Genes: ADIR015781 (A0A1Y9H2S5)
  (S)-dihydroorotate + a quinone = orotate + a quinol [RHEA:30187]

Not placed at a step:
Member. Genes: ADIR008459 (A0A182NLC8)
  L-threonyl-[protein] + ATP = O-phospho-L-threonyl-[protein] + ADP + H(+) [RHEA:46608]
  L-seryl-[protein] + ATP = O-phospho-L-seryl-[protein] + ADP + H(+) [RHEA:17989]
